Organism: Nocardiopsis gilva YIM 90087. Proteins placed by automatic annotation (unreviewed entries).

Member: glycine hydroxymethyltransferase (EC 2.1.2.1). Genes: glyA (CDO52_08365, A0A223S3T8)
  (6R)-5,10-methylene-5,6,7,8-tetrahydrofolate + glycine + H2O = (6S)-5,6,7,8-tetrahydrofolate + L-serine [RHEA:15481]
Member: methylenetetrahydrofolate reductase (NADH) (EC 1.5.1.54); methylenetetrahydrofolate reductase [NAD(P)H] (EC 1.5.1.20). Genes: CDO52_10645 (A0A223S4U6), metF (CDO52_11755, A0A223S5G5)
  (6S)-5-methyl-5,6,7,8-tetrahydrofolate + NAD(+) = (6R)-5,10-methylene-5,6,7,8-tetrahydrofolate + NADH + H(+) [RHEA:19821]
Member: formate--tetrahydrofolate ligase (EC 6.3.4.3). Genes: fhs (CDO52_06150, A0A223S2T2)
  (6S)-5,6,7,8-tetrahydrofolate + formate + ATP = (6R)-10-formyltetrahydrofolate + ADP + phosphate [RHEA:20221]
Member: methylenetetrahydrofolate dehydrogenase (NADP(+)) (EC 1.5.1.5); methenyltetrahydrofolate cyclohydrolase (EC 3.5.4.9). Genes: folD (CDO52_24675, A0A223SBU9)
  (6R)-5,10-methylene-5,6,7,8-tetrahydrofolate + NADP(+) = (6R)-5,10-methenyltetrahydrofolate + NADPH [RHEA:22812]
  (6R)-5,10-methenyltetrahydrofolate + H2O = (6R)-10-formyltetrahydrofolate + H(+) [RHEA:23700]

Pathway: tetrahydrofolate interconversion (one-carbon metabolism) in Nocardiopsis gilva YIM 90087.
